Phosphatidylethanolamine biosynthesis in Candidatus Accumulibacter aalborgensis

Class: Phospholipid metabolism. Proteins placed by automatic annotation (unreviewed entries).

Sub-pathway: phosphatidylethanolamine from CDP-diacylglycerol
Step 2 of 2: phosphatidylserine decarboxylase (EC 4.1.1.65). Genes: psd (ACCAA_130074, A0A1A8XG07)
  a 1,2-diacyl-sn-glycero-3-phospho-L-serine + H(+) = a 1,2-diacyl-sn-glycero-3-phosphoethanolamine + CO2 [RHEA:20828]
